# Oxidative phosphorylation - Halothece sp. PCC 7418
KEGG pathway hao00190
Organism: Halothece sp. PCC 7418 (Prokaryotes > Bacteria > Cyanobacteriota > Halothece)
Projected from a reference pathway through KEGG orthologs, so not all of it need apply to this organism.
Class: Metabolism > Energy metabolism

Reactions
  Succinate + Quinone => Fumarate + Hydroquinone. Quinone + Succinate <=> Hydroquinone + Fumarate (R02164, EC 1.3.5.1). Catalysed by succinate dehydrogenase flavoprotein subunit: PCC7418_2294; succinate dehydrogenase iron-sulfur subunit: PCC7418_2301; succinate dehydrogenase cytochrome b subunit: PCC7418_2293.
  Ubiquinone + NADH + H+ => Ubiquinol + NAD+. Ubiquinone + NADH + H+ + 4 H+ <=> Ubiquinol + NAD+ + 4 H+ (R11945, EC 7.1.1.2). Catalysed by NAD(P)H-quinone oxidoreductase subunit 1: PCC7418_1687; NAD(P)H-quinone oxidoreductase subunit 2: PCC7418_3196; NAD(P)H-quinone oxidoreductase subunit 3: PCC7418_1395; NAD(P)H-quinone oxidoreductase subunit 4: PCC7418_1727, PCC7418_1643, PCC7418_3477, PCC7418_3529; NAD(P)H-quinone oxidoreductase subunit 4L: PCC7418_1684; NAD(P)H-quinone oxidoreductase subunit 5: PCC7418_1726, PCC7418_3478, PCC7418_3530; NAD(P)H-quinone oxidoreductase subunit 6: PCC7418_1685; NAD(P)H-quinone oxidoreductase subunit H: PCC7418_2961; NAD(P)H-quinone oxidoreductase subunit I: PCC7418_1686; NAD(P)H-quinone oxidoreductase subunit J: PCC7418_1393; NAD(P)H-quinone oxidoreductase subunit K: PCC7418_1394; NAD(P)H-quinone oxidoreductase subunit L: PCC7418_1568; NAD(P)H-quinone oxidoreductase subunit M: PCC7418_2210; NAD(P)H-quinone oxidoreductase subunit N: PCC7418_3134; bidirectional [NiFe] hydrogenase diaphorase subunit: PCC7418_3038; bidirectional [NiFe] hydrogenase diaphorase subunit: PCC7418_3037; bidirectional [NiFe] hydrogenase diaphorase subunit: PCC7418_3036.

Other genes on the map
  PCC7418_3829: protoheme IX farnesyltransferase [K02257; EC 2.5.1.141]
  PCC7418_3825: Cytochrome-c oxidase [K02276; EC 7.1.1.9]
  PCC7418_3826: cytochrome c oxidase, subunit I [K02274; EC 7.1.1.9]
  PCC7418_3827: cytochrome c oxidase, subunit II [K02275; EC 7.1.1.9]
  PCC7418_3828: cytochrome oxidase assembly [K02259; EC 1.17.99.9]
  PCC7418_2307: cytochrome bd plastoquinol oxidase subunit 1 apoprotein [K00425; EC 7.1.1.7]
  PCC7418_2306: cytochrome bd plastoquinol oxidase subunit 2 apoprotein [K00426; EC 7.1.1.7]
  PCC7418_2521: alternate F1F0 ATPase, F1 subunit alpha [K02111; EC 7.1.2.2, 7.2.2.1]
  PCC7418_0422: ATP synthase F1 subcomplex alpha subunit [K02111; EC 7.1.2.2, 7.2.2.1]
  PCC7418_1964: ATP synthase F1 subcomplex beta subunit [K02112; EC 7.1.2.2, 7.2.2.1]
  PCC7418_2528: alternate F1F0 ATPase, F1 subunit beta [K02112; EC 7.1.2.2, 7.2.2.1]
  PCC7418_2520: alternate F1F0 ATPase, F1 subunit gamma [K02115]
  PCC7418_0423: ATP synthase F1 subcomplex gamma subunit [K02115]
  PCC7418_0421: ATP synthase F1 subcomplex delta subunit [K02113]
  PCC7418_1965: ATP synthase F1 subcomplex epsilon subunit [K02114]
  PCC7418_2527: ATP synthase F1, epsilon subunit [K02114]
  PCC7418_2524: ATP synthase F0 subcomplex A subunit [K02108]
  PCC7418_0417: ATP synthase F0 subcomplex A subunit [K02108]
  PCC7418_2522: ATP synthase F0 subcomplex B subunit [K02109]
  PCC7418_0419: ATP synthase F0 subcomplex B' subunit [K02109]
  PCC7418_0420: H+transporting two-sector ATPase B/B' subunit [K02109]
  PCC7418_2523: ATP synthase F0 subcomplex C subunit [K02110]
  PCC7418_0418: ATP synthase F0 subcomplex C subunit [K02110]
  PCC7418_0708: Inorganic diphosphatase [K01507; EC 3.6.1.1]
  PCC7418_1073: Polyphosphate kinase [K00937; EC 2.7.4.1]

Modules complete in this genome
  NAD(P)H:quinone oxidoreductase, chloroplasts and cyanobacteria (M00145)
  Cytochrome c oxidase, prokaryotes (M00155)
  F-type ATPase, prokaryotes and chloroplasts (M00157)
